Pathway: Glycolysis / Gluconeogenesis - Buttiauxella ferragutiae
KEGG pathway bft00010
Organism: Buttiauxella ferragutiae (Prokaryotes > Bacteria > Enterobacteria > Buttiauxella)
Genes are placed on KEGG's reference pathway by orthology. The organism may not use every step.
Class: Metabolism > Carbohydrate metabolism

Glycolysis is the process of converting glucose into pyruvate and generating small amounts of ATP (energy) and NADH (reducing power). It is a central pathway that produces important precursor metabolites: six-carbon compounds of glucose-6P and fructose-6P and three-carbon compounds of glycerone-P, glyceraldehyde-3P, glycerate-3P, phosphoenolpyruvate, and pyruvate. Acetyl-CoA, another important precursor metabolite, is produced by oxidative decarboxylation of pyruvate. When the enzyme genes of this pathway are examined in completely sequenced genomes, the reaction steps of three-carbon compounds from glycerone-P to pyruvate form a conserved core module, which is found in almost all organisms and which sometimes contains operon structures in bacterial genomes. Gluconeogenesis is a synthesis pathway of glucose from noncarbohydrate precursors. It is essentially a reversal of glycolysis with minor variations of alternative paths.

## Glycolysis (Embden-Meyerhof pathway), glucose => pyruvate (module M00001, complete in this genome)
1. alpha-D-Glucose => alpha-D-Glucose 6-phosphate. ATP + alpha-D-Glucose <=> ADP + alpha-D-Glucose 6-phosphate (R01786, EC 2.7.1.2). Catalysed by glucokinase: glk (MNO13_06405).
2. alpha-D-Glucose 6-phosphate <=> D-Fructose 6-phosphate (R13199, EC 5.3.1.9). Catalysed by glucose-6-phosphate isomerase: pgi (MNO13_22935); glucose-6-phosphate isomerase, archaeal: MNO13_03345, MNO13_03350.
3. D-Fructose 6-phosphate => D-Fructose 1,6-bisphosphate. ATP + D-Fructose 6-phosphate <=> ADP + D-Fructose 1,6-bisphosphate (R00756, EC 2.7.1.11). Catalysed by 6-phosphofructokinase 1: pfkA (MNO13_23860); 6-phosphofructokinase 2: pfkB (MNO13_14745).
4. D-Fructose 1,6-bisphosphate <=> Glycerone phosphate + D-Glyceraldehyde 3-phosphate (R01068, EC 4.1.2.13). Catalysed by fructose-bisphosphate aldolase, class II: fbaA (MNO13_03700), MNO13_22660; fructose-bisphosphate aldolase, class I: fbaB (MNO13_07785).
5. Glycerone phosphate <=> D-Glyceraldehyde 3-phosphate. D-Glyceraldehyde 3-phosphate <=> Glycerone phosphate (R01015, EC 5.3.1.1). Catalysed by triosephosphate isomerase (TIM): tpiA (MNO13_23845).
6. D-Glyceraldehyde 3-phosphate <=> 3-Phospho-D-glyceroyl phosphate. D-Glyceraldehyde 3-phosphate + Orthophosphate + NAD+ <=> 3-Phospho-D-glyceroyl phosphate + NADH + H+ (R01061, EC 1.2.1.12). Catalysed by glyceraldehyde 3-phosphate dehydrogenase (phosphorylating): gap (MNO13_03205), gap (MNO13_12115), gapA (MNO13_14980).
7. 3-Phospho-D-glyceroyl phosphate <=> 3-Phospho-D-glycerate. ATP + 3-Phospho-D-glycerate <=> ADP + 3-Phospho-D-glyceroyl phosphate (R01512, EC 2.7.2.3). Catalysed by phosphoglycerate kinase: pgk (MNO13_03695).
8. 3-Phospho-D-glycerate <=> 2-Phospho-D-glycerate. 2-Phospho-D-glycerate <=> 3-Phospho-D-glycerate (R01518, EC 5.4.2.11, 5.4.2.12). Catalysed by 2,3-bisphosphoglycerate-dependent phosphoglycerate mutase: gpmA (MNO13_07190); 2,3-bisphosphoglycerate-independent phosphoglycerate mutase: gpmM (MNO13_23915); 2,3-bisphosphoglycerate-dependent phosphoglycerate mutase: gpmB (MNO13_03135).
9. 2-Phospho-D-glycerate <=> Phosphoenolpyruvate. 2-Phospho-D-glycerate <=> Phosphoenolpyruvate + H2O (R00658, EC 4.2.1.11). Catalysed by enolase 1/2/3: eno (MNO13_04540).
10. Phosphoenolpyruvate => Pyruvate. ATP + Pyruvate <=> ADP + Phosphoenolpyruvate (R00200, EC 2.7.1.40). Catalysed by pyruvate kinase: pyk (MNO13_10785), pykF (MNO13_14385).

## Gluconeogenesis, oxaloacetate => fructose-6P (module M00003, complete in this genome)
1. Oxaloacetate => Phosphoenolpyruvate. ATP + Oxaloacetate <=> ADP + Phosphoenolpyruvate + CO2 (R00341, EC 4.1.1.49). Catalysed by phosphoenolpyruvate carboxykinase (ATP): pckA (MNO13_01495).
2. Phosphoenolpyruvate <=> 2-Phospho-D-glycerate. Reaction R00658 (eno), as in step 9 of module M00001.
3. 2-Phospho-D-glycerate <=> 3-Phospho-D-glycerate. Reaction R01518 (gpmA, gpmM, gpmB), as in step 8 of module M00001.
4. 3-Phospho-D-glycerate <=> 3-Phospho-D-glyceroyl phosphate. Reaction R01512 (pgk), as in step 7 of module M00001.
5. 3-Phospho-D-glyceroyl phosphate <=> D-Glyceraldehyde 3-phosphate. Reaction R01061 (gap, gapA), as in step 6 of module M00001.
6. D-Glyceraldehyde 3-phosphate <=> Glycerone phosphate. Reaction R01015 (tpiA), as in step 5 of module M00001.
7. Glycerone phosphate + D-Glyceraldehyde 3-phosphate <=> D-Fructose 1,6-bisphosphate. Reaction R01068 (fbaA, MNO13_22660, fbaB), as in step 4 of module M00001.
8. D-Fructose 1,6-bisphosphate => D-Fructose 6-phosphate. D-Fructose 1,6-bisphosphate + H2O <=> D-Fructose 6-phosphate + Orthophosphate (R00762, EC 3.1.3.11). Catalysed by fructose-1,6-bisphosphatase II: yggF (MNO13_03675), glpX (MNO13_23825); fructose-1,6-bisphosphatase I: fbp (MNO13_21745).

## Pyruvate oxidation, pyruvate => acetyl-CoA (module M00307, complete in this genome)
1. Pyruvate + Thiamin diphosphate => 2-(alpha-Hydroxyethyl)thiamine diphosphate. Pyruvate + Thiamin diphosphate <=> 2-(alpha-Hydroxyethyl)thiamine diphosphate + CO2 (R00014, EC 1.2.4.1). Catalysed by pyruvate dehydrogenase E1 component: aceE (MNO13_20065).
2. 2-(alpha-Hydroxyethyl)thiamine diphosphate + Enzyme N6-(lipoyl)lysine <=> [Dihydrolipoyllysine-residue acetyltransferase] S-acetyldihydrolipoyllysine + Thiamin diphosphate (R03270, EC 1.2.4.1). Catalysed by pyruvate dehydrogenase E1 component: aceE.
3. [Dihydrolipoyllysine-residue acetyltransferase] S-acetyldihydrolipoyllysine <=> Acetyl-CoA + Enzyme N6-(dihydrolipoyl)lysine. Acetyl-CoA + Enzyme N6-(dihydrolipoyl)lysine <=> CoA + [Dihydrolipoyllysine-residue acetyltransferase] S-acetyldihydrolipoyllysine (R02569, EC 2.3.1.12). Catalysed by pyruvate dehydrogenase E2 component (dihydrolipoyllysine-residue acetyltransferase): aceF (MNO13_20060).
* Alternative to steps 1-3: Pyruvate => Acetyl-CoA. Pyruvate + CoA + NAD+ <=> Acetyl-CoA + CO2 + NADH + H+ (R00209, EC 1.2.1.104). Catalysed by pyruvate dehydrogenase E1 component: aceE; dihydrolipoyl dehydrogenase: lpdA (MNO13_20055); pyruvate dehydrogenase E2 component (dihydrolipoyllysine-residue acetyltransferase): aceF. Alternatively: 2 Reduced ferredoxin + Acetyl-CoA + CO2 + 2 H+ <=> 2 Oxidized ferredoxin + Pyruvate + CoA (R01196, EC 1.2.7.1). Catalysed by pyruvate-ferredoxin/flavodoxin oxidoreductase: nifJ (MNO13_13160). Alternatively: Pyruvate + CoA + Oxidized flavodoxin <=> Acetyl-CoA + CO2 + Reduced flavodoxin (R10866, EC 1.2.8.1). Catalysed by pyruvate-ferredoxin/flavodoxin oxidoreductase: nifJ.
4. Enzyme N6-(dihydrolipoyl)lysine <=> Enzyme N6-(lipoyl)lysine. Enzyme N6-(dihydrolipoyl)lysine + NAD+ <=> Enzyme N6-(lipoyl)lysine + NADH + H+ (R07618, EC 1.8.1.4). Catalysed by dihydrolipoyl dehydrogenase: lpdA.

## Further reactions
* alpha-D-Glucose <=> beta-D-Glucose (R01602, EC 5.1.3.3). Catalysed by aldose 1-epimerase: MNO13_05630, galM (MNO13_07195).
* beta-D-Glucose => beta-D-Glucose 6-phosphate. ATP + beta-D-Glucose <=> ADP + beta-D-Glucose 6-phosphate (R01600, EC 2.7.1.2). Catalysed by glucokinase: glk.
* alpha-D-Glucose 6-phosphate <=> beta-D-Glucose 6-phosphate (R02739, EC 5.1.3.15, 5.3.1.9). Catalysed by glucose-6-phosphate 1-epimerase: MNO13_14985; glucose-6-phosphate isomerase: pgi; glucose-6-phosphate isomerase, archaeal: MNO13_03345, MNO13_03350.
* alpha-D-Glucose 6-phosphate <=> beta-D-Fructose 6-phosphate (R02740, EC 5.3.1.9). Catalysed by glucose-6-phosphate isomerase: pgi; glucose-6-phosphate isomerase, archaeal: MNO13_03345, MNO13_03350.
* Pyruvate <=> Phosphoenolpyruvate. ATP + Pyruvate + H2O <=> AMP + Phosphoenolpyruvate + Orthophosphate (R00199, EC 2.7.9.2). Catalysed by pyruvate, water dikinase: ppsA (MNO13_14605).
* Acetate => Acetyl-CoA. ATP + Acetate + CoA <=> AMP + Diphosphate + Acetyl-CoA (R00235, EC 6.2.1.1). Catalysed by acetyl-CoA synthetase: acs (MNO13_22685).
* Acetaldehyde <=> Acetate. Acetaldehyde + NADP+ + H2O <=> Acetate + NADPH + H+ (R00711, EC 1.2.1.-). Catalysed by aldehyde dehydrogenase: MNO13_01015.
* Ethanol <=> Acetaldehyde. Ethanol + NADP+ <=> Acetaldehyde + NADPH + H+ (R00746, EC 1.1.1.2). Catalysed by alcohol dehydrogenase (NADP+): MNO13_18340.
* Ethanol <=> Acetaldehyde. Ethanol + NAD+ <=> Acetaldehyde + NADH + H+ (R00754, EC 1.1.1.1). Catalysed by S-(hydroxymethyl)glutathione dehydrogenase / alcohol dehydrogenase: MNO13_12135; alcohol dehydrogenase: MNO13_14520; acetaldehyde dehydrogenase / alcohol dehydrogenase: adhE (MNO13_14125); alcohol dehydrogenase, propanol-preferring: adhP (MNO13_04545); alcohol dehydrogenase: fucO (MNO13_01260).
* D-Glucose 1-phosphate => alpha-D-Glucose. D-Glucose 1-phosphate + H2O <=> alpha-D-Glucose + Orthophosphate (R00947, EC 3.1.3.10). Catalysed by glucose-1-phosphatase: agp (MNO13_16180); glucose-1-phosphatase: yihX (MNO13_24140).
* D-Glucose 1-phosphate <=> alpha-D-Glucose 6-phosphate (R00959, EC 5.4.2.2). Catalysed by phosphoglucomutase: pgm (MNO13_17705).
* D-Glucose => alpha-D-Glucose 6-phosphate. Protein N(pi)-phospho-L-histidine + D-Glucose <=> Protein histidine + alpha-D-Glucose 6-phosphate (R02738, EC 2.7.1.199). Catalysed by sugar PTS system EIIA component: crr (MNO13_06275); glucose PTS system EIICB or EIICBA component: ptsG (MNO13_15510); maltose/glucose PTS system EIICB component: MNO13_04560, MNO13_05740, MNO13_12630, malX (MNO13_13895).
* Salicin => Salicin 6-phosphate. Protein N(pi)-phospho-L-histidine + Salicin <=> Protein histidine + Salicin 6-phosphate (R04394, EC 2.7.1.-). Catalysed by beta-glucoside (arbutin/salicin/cellobiose) PTS system EIICB component: ascF (MNO13_02905); sugar PTS system EIIA component: crr.
* Salicin 6-phosphate => beta-D-Glucose 6-phosphate. Salicin 6-phosphate + H2O <=> Salicyl alcohol + beta-D-Glucose 6-phosphate (R05134, EC 3.2.1.86). Catalysed by 6-phospho-beta-glucosidase: MNO13_16055, MNO13_23115; 6-phospho-beta-glucosidase: MNO13_02910, MNO13_03945, MNO13_04250, MNO13_11400, ascB (MNO13_17240).
* Arbutin => Arbutin 6-phosphate. Protein N(pi)-phospho-L-histidine + Arbutin <=> Protein histidine + Arbutin 6-phosphate (R05132, EC 2.7.1.-). Catalysed by beta-glucoside (arbutin/salicin/cellobiose) PTS system EIICB component: ascF; sugar PTS system EIIA component: crr.
* Arbutin 6-phosphate => beta-D-Glucose 6-phosphate. Arbutin 6-phosphate + H2O <=> Hydroquinone + beta-D-Glucose 6-phosphate (R05133, EC 3.2.1.86). Catalysed by 6-phospho-beta-glucosidase: MNO13_16055, MNO13_23115; 6-phospho-beta-glucosidase: MNO13_02910, MNO13_03945, MNO13_04250, MNO13_11400, ascB.

## Modules complete in this genome
* Glycolysis, core module involving three-carbon compounds (M00002)
* Gluconeogenesis, oxaloacetate => fructose-6P (M00003)
* Glycolysis (Embden-Meyerhof pathway), glucose => pyruvate (M00001)
* Pyruvate oxidation, pyruvate => acetyl-CoA (M00307)
